L-tyrosine biosynthesis in Clavispora lusitaniae ATCC 42720

Class: Amino-acid biosynthesis. Proteins placed by automatic annotation (unreviewed entries).

Sub-pathway: (4-hydroxyphenyl)pyruvate from prephenate (NADP(+) route)
Step 1 of 1: prephenate dehydrogenase (NADP(+)) (EC 1.3.1.13). Genes: CLUG_05025 (C4YA87)
  prephenate + NADP(+) = 3-(4-hydroxyphenyl)pyruvate + CO2 + NADPH [RHEA:21640]
